Flagellar assembly - Clavibacter capsici
KEGG pathway ccap02040
Organism: Clavibacter capsici (Prokaryotes > Bacteria > Actinomycetota > Clavibacter)
Projected from a reference pathway through KEGG orthologs, so not all of it need apply to this organism.
Class: Cellular Processes > Cell motility

## Genes
  AES38_12705: polar amino acid ABC transporter substrate-binding protein [K02424]
  AES38_02310: RNA polymerase subunit sigma-70 [K03086]
  AES38_07930: RNA polymerase subunit sigma [K03086]
